Protein homeostasis > proteolysis > metallopeptidase activities > FtsH endopeptidase activities > FtsH plastidial protease complexes > component FtsH1/2/5/6/8
Oryza alta, MapMan bin assignment (PLAZA 5.0)

Identifier: 19.4.5.8.2.1
Parent bin: Protein homeostasis > proteolysis > metallopeptidase activities > FtsH endopeptidase activities > FtsH plastidial protease complexes

Genes assigned to this bin (6):
GWHGAZTO040033, GWHGAZTO089306, GWHGAZTO088806, GWHGAZTO037657, GWHGAZTO073305, GWHGAZTO086493
